NAD Metabolism in Pseudoalteromonas tunicata D2
Subsystem of EMBL GEMs Pseudoalteromonas tunicata D2, a genome-scale metabolic model of Pseudoalteromonas tunicata D2. It holds 4 reactions and 2 genes.
The model file names no subsystems; reactions are grouped by the subsystem or pathway that their identifiers have in BiGG, VMH, KEGG or MetaCyc, so a group may be only a fragment of its pathway.

1. Nicotinate-mononucleotide adenylyltransferase (NADS2), EC 6.3.5.1
   ATP + Deamino-NAD+ + L-Glutamine + H2O -> AMP + L-Glutamate + H+ + NAD+ + Diphosphate  (cytosol)
   Genes: WP_009840750.1

2. Nicotinamide ribonucleotide phosphohydrolase (NMNHYD), EC 3.1.3.5
   H2O + NMN -> Phosphate + N Ribosylnicotinamide C11H15N2O5  (cytosol)
   Genes: WP_009839833.1

3. Nucleotide phosphatase (NP1), EC 2.4.2.1
   H+ + Nicotinate + Alpha-D-Ribose 1-phosphate -> Phosphate + Nicotinate D-ribonucleoside  (cytosol)

4. Nicotinate D-ribonucleotide synthase (ATP) (NICRNS), EC 2.7.1.173
   ATP + Nicotinate D-ribonucleoside -> ADP + H+ + Nicotinate D-ribonucleotide  (cytosol)
   Genes: WP_009839833.1